Oxidative Phosphorylation in Marinobacter persicus IBRC M 10445
Subsystem of EMBL GEMs Marinobacter persicus IBRC M 10445, a genome-scale metabolic model of Marinobacter persicus IBRC M 10445. It holds 19 reactions and 37 genes.
The model file names no subsystems; reactions are grouped by the subsystem or pathway that their identifiers have in BiGG, VMH, KEGG or MetaCyc, so a group may be only a fragment of its pathway.

1. ATP synthase (four protons for one ATP) (periplasm) (ATPS4rpp), EC 3.6.3.14
   ADP [cytosol] + Phosphate [cytosol] + 4 H+ [periplasm] -> ATP [cytosol] + 3 H+ [cytosol] + H2O [cytosol]
   Genes: WP_091704505.1 and WP_091704507.1 and WP_091704509.1 and WP_091704510.1 and WP_091704511.1 and WP_091704512.1 and WP_091704514.1 and WP_091704515.1

2. Cytochrome oxidase bd (ubiquinol-8: 2 protons) (periplasm) (CYTBDpp)
   2 H+ [cytosol] + 0.5 O2 [cytosol] + Ubiquinol-8 [cytosol] -> H2O [cytosol] + Ubiquinone-8 [cytosol] + 2 H+ [periplasm]
   Genes: WP_091705443.1 and WP_091705444.1

3. Glucose dehydrogenase (ubiquinone-8 as acceptor) (periplasm) (GLCDpp)
   Ubiquinone-8 [cytosol] + D-Glucose [periplasm] + H2O [periplasm] -> Ubiquinol-8 [cytosol] + D-Gluconate [periplasm] + H+ [periplasm]
   Genes: WP_091703866.1

4. L-Lactate dehydrogenase (ubiquinone) (L_LACD2), EC 1.1.2.3
   L-Lactate + Ubiquinone-8 -> Pyruvate + Ubiquinol-8  (cytosol)
   Genes: WP_091702807.1 and WP_091702810.1 and WP_091702813.1

5. L-Lactate dehydrogenase (menaquinone) (L_LACD3), EC 1.1.2.3
   L-Lactate + Menaquinone 8 -> Menaquinol 8 + Pyruvate  (cytosol)
   Genes: WP_091702807.1 and WP_091702810.1 and WP_091702813.1

6. NADH dehydrogenase (menaquinone-8 & 0 protons) (NADH10)
   H+ + Menaquinone 8 + NADH -> Menaquinol 8 + NAD+  (cytosol)
   Genes: WP_091704817.1 or WP_091704819.1 or WP_091705274.1

7. NADH dehydrogenase (ubiquinone-8 ) (NADH5)
   H+ + NADH + Ubiquinone-8 -> NAD+ + Ubiquinol-8  (cytosol)
   Genes: WP_091704817.1 or WP_091704819.1

8. NADPH Quinone Reductase (Ubiquinone-8) (NADPHQR2)
   H+ + NADPH + Ubiquinone-8 -> NADP+ + Ubiquinol-8  (cytosol)
   Genes: WP_091703022.1

9. NADPH Quinone Reductase (Menaquinone-8) (NADPHQR3)
   H+ + Menaquinone 8 + NADPH -> Menaquinol 8 + NADP+  (cytosol)
   Genes: WP_091705274.1

10. NAD transhydrogenase (NADTRHD), EC 1.6.1.3
   NAD+ + NADPH -> NADH + NADP+  (cytosol)
   Genes: WP_091702368.1

11. QRr
   H+ + NADPH + Ubiquinone -> NADP+ + Ubiquinol  (cytosol)
   Genes: WP_091701936.1

12. Succinate dehydrogenase (irreversible) (SUCDi)
   Ubiquinone-8 + Succinate -> Fumarate + Ubiquinol-8  (cytosol)
   Genes: WP_091705631.1 and WP_091705633.1 and WP_091705635.1 and WP_091705636.1

13. Thioredoxin reductase (NADPH) (TRDR), EC 1.8.1.9
   H+ + NADPH + Oxidized thioredoxin -> NADP+ + Reduced thioredoxin  (cytosol)
   Genes: WP_091703403.1 or WP_091704915.1 or WP_091704981.1 or WP_091706276.1 or (WP_091701646.1 and WP_091703403.1) or (WP_091702921.1 and WP_091703403.1)

14. CYO1b
   0.5 O2 + 2 Ferrocytochrome c C42H53FeN8O6S2 -> H2O + 2 Ferricytochrome c  (cytosol)
   Genes: WP_091703322.1 and WP_091703324.1 and WP_091703327.1 and WP_091703329.1

15. CYO1 KT (CYO1_KT)
   2 H+ [cytosol] + Ubiquinol-8 [cytosol] + 2 Ferricytochrome c [cytosol] -> Ubiquinone-8 [cytosol] + 2 H+ [periplasm] + 2 Ferrocytochrome c C42H53FeN8O6S2 [cytosol]
   Genes: WP_091704358.1 and WP_091704361.1 and WP_091704364.1

16. Dimethyl sulfoxide reductase (Demethylmenaquinol 8) (periplasm) (DMSOR2pp)
   2-Demethylmenaquinol 8 [cytosol] + Dimethyl sulfoxide [periplasm] -> 2-Demethylmenaquinone 8 [cytosol] + Dimethyl sulfide [periplasm] + H2O [periplasm]

17. NADH dehydrogenase (demethylmenaquinone-8 & 0 protons) (NADH9)
   2-Demethylmenaquinone 8 + H+ + NADH -> 2-Demethylmenaquinol 8 + NAD+  (cytosol)
   Genes: WP_091704817.1 or WP_091704819.1

18. Tetrathionate Dehydrogenase Demethylmenaquinol 8 periplasm (TETDHpp2)
   2-Demethylmenaquinol 8 [cytosol] + Tetrathionate [periplasm] -> 2-Demethylmenaquinone 8 [cytosol] + 2 H+ [periplasm] + 2 Thiosulfate [periplasm]

19. Trimethylamine N-oxide reductase (demethylmenaquinol 8) (periplasm) (TMAOR2pp)
   2-Demethylmenaquinol 8 [cytosol] + H+ [periplasm] + Trimethylamine N-oxide [periplasm] -> 2-Demethylmenaquinone 8 [cytosol] + H2O [periplasm] + Trimethylamine [periplasm]